Cellulose biosynthesis

Organism: Medicago truncatula
Source: Plant Reactome R-MTR-1119314; GO: cellulose biosynthetic process (GO:0030244)

Inferred computationally, by protein orthology, from the curated rice pathway; names of forms and residue numbers follow that pathway's proteins.

Part of: Carbohydrate metabolism

Steps:

Step 1: Cellulose synthase (UDP-forming)
Reaction: UDP-Glc [cytosol] + (1,4-beta-D-glucan) [plant-type cell wall] -> UDP [cytosol] + (1,4-beta-D-glucan) [plant-type cell wall]
Enzyme or catalyst: cellulose synthase [plasma membrane], cellulose synthase (UDP-forming) activity (EC 2.4.1.12)
Where:
  UDP-Glc = UDP-alpha-D-glucose(2-)
  cellulose synthase = any of LOC11426766, Homologues of CSLD3 - cellulose synthase-like protein D3 (LOC_OS08G25710.1), LOC25488231, Homologues of CESA4 - cellulose synthase A4 (LOC_OS01G54620.1), LOC11440412, Homologues of CESA8 - cellulose synthase A8 (LOC_OS07G10770.1), LOC25484218
  Homologues of CSLD3 - cellulose synthase-like protein D3 (LOC_OS08G25710.1) = any of LOC25482857, LOC11433892
  Homologues of CESA4 - cellulose synthase A4 (LOC_OS01G54620.1) = any of LOC25485999, LOC11406771
  Homologues of CESA8 - cellulose synthase A8 (LOC_OS07G10770.1) = any of LOC11443809, LOC25501056, LOC25499513

Participating genes (11): LOC11406771, LOC11426766, LOC11433892, LOC11440412, LOC11443809, LOC25482857, LOC25484218, LOC25485999, LOC25488231, LOC25499513, LOC25501056